Organism: Devosia marina. Proteins placed by automatic annotation (unreviewed entries).

Member: gamma-glutamyltransferase (EC 2.3.2.2); glutathione gamma-glutamate hydrolase (EC 3.4.19.13). Genes: ggt (GO014_07980, A0A7X3FQV5)
  an N-terminal (5-L-glutamyl)-[peptide] + an alpha-amino acid = 5-L-glutamyl amino acid + an N-terminal L-alpha-aminoacyl-[peptide] [RHEA:23904]
  an S-substituted glutathione + H2O = an S-substituted L-cysteinylglycine + L-glutamate [RHEA:59468]
  glutathione + H2O = L-cysteinylglycine + L-glutamate [RHEA:28807]

Pathway: glutathione metabolism (sulfur metabolism) in Devosia marina.
